CDP-diacylglycerol biosynthesis in Pediococcus cellicola

Class: Phospholipid metabolism. Proteins placed by automatic annotation (unreviewed entries).

Sub-pathway: CDP-diacylglycerol from sn-glycerol 3-phosphate
Step 3 of 3: phosphatidate cytidylyltransferase (EC 2.7.7.41). Genes: IV80_GL000069 (A0A0R2IQZ9)
  a 1,2-diacyl-sn-glycero-3-phosphate + CTP + H(+) = a CDP-1,2-diacyl-sn-glycerol + diphosphate [RHEA:16229]
